Organism: Kribbella amoyensis. Proteins placed by automatic annotation (unreviewed entries).

Sub-pathway: L-seryl-tRNA(Sec) from L-serine and tRNA(Sec)
Step 1 of 1: serine--tRNA ligase (EC 6.1.1.11). Genes: serS (FB561_1875, A0A561BPK1)
  tRNA(Ser) + L-serine + ATP = L-seryl-tRNA(Ser) + AMP + diphosphate + H(+) [RHEA:12292]
  tRNA(Sec) + L-serine + ATP = L-seryl-tRNA(Sec) + AMP + diphosphate + H(+) [RHEA:42580]

Pathway: selenocysteinyl-tRNA(Sec) biosynthesis (aminoacyl-trna biosynthesis) in Kribbella amoyensis.
